Organism: Nonomuraea dietziae. Proteins placed by automatic annotation (unreviewed entries).

Member: aconitate hydratase (EC 4.2.1.3). Genes: FHR33_002570 (A0A7W5V3C2)
  citrate = D-threo-isocitrate [RHEA:10336]
Member: 3-isopropylmalate dehydratase (EC 4.2.1.33). Genes: leuC (FHR33_006849, A0A7W5YTL6)
  (2R,3S)-3-isopropylmalate = (2S)-2-isopropylmalate [RHEA:32287]

Pathway: propanoate degradation (organic acid metabolism) in Nonomuraea dietziae.
